L-leucine biosynthesis in Blautia faecicola

Class: Amino-acid biosynthesis. Proteins placed by automatic annotation (unreviewed entries).

Sub-pathway: L-leucine from 3-methyl-2-oxobutanoate
Step 1 of 4: 2-isopropylmalate synthase (EC 2.3.3.13). Genes: leuA (ETP43_07440, A0A4Q1RLG9)
  3-methyl-2-oxobutanoate + acetyl-CoA + H2O = (2S)-2-isopropylmalate + CoA + H(+) [RHEA:21524]
Step 2 of 4: 3-isopropylmalate dehydratase (EC 4.2.1.33). Genes: leuD (ETP43_07430, A0A4Q1RHC2), leuC (ETP43_07425, A0A4Q1RHD4)
  (2R,3S)-3-isopropylmalate = (2S)-2-isopropylmalate [RHEA:32287]
Step 3 of 4: 3-isopropylmalate dehydrogenase (EC 1.1.1.85). Genes: leuB (ETP43_06630, A0A4Q1RH53)
  (2R,3S)-3-isopropylmalate + NAD(+) = 4-methyl-2-oxopentanoate + CO2 + NADH [RHEA:32271]
Step 4 of 4: branched-chain-amino-acid transaminase (EC 2.6.1.42). Genes: ETP43_05805 (A0A4Q1RGK8)
  L-leucine + 2-oxoglutarate = 4-methyl-2-oxopentanoate + L-glutamate [RHEA:18321]
  L-valine + 2-oxoglutarate = 3-methyl-2-oxobutanoate + L-glutamate [RHEA:24813]
  L-isoleucine + 2-oxoglutarate = (S)-3-methyl-2-oxopentanoate + L-glutamate [RHEA:24801]
